Cell wall organisation > cutin and suberin > cuticular lipid formation > fatty acyl in-chain hydroxylase
Lonicera japonica, MapMan bin assignment (PLAZA 5.0)

Identifier: 21.9.1.2
Parent bin: Cell wall organisation > cutin and suberin > cuticular lipid formation

Genes assigned to this bin (2):
- Lj2C27T15
- Lj3A931T45
